Organism: Arabidopsis thaliana

Ligands in cell-cell communication lists:
- AO1 (Primary amine oxidase 1): listed by PlantPhoneDB; from STRING
- AT1G31670: listed by PlantPhoneDB; from STRING
- AT3G43270: listed by PlantPhoneDB; from STRING
- AT4G04460: listed by PlantPhoneDB; from STRING
- AtCDC48B: listed by PlantPhoneDB; from STRING
- AtCDC48C: listed by PlantPhoneDB; from STRING
- BGAL17 (Beta-galactosidase 17): listed by PlantPhoneDB; from STRING
- GGH1 (Gamma-glutamyl hydrolase 1): listed by PlantPhoneDB; from STRING
- GGH2 (Gamma-glutamyl hydrolase 2): listed by PlantPhoneDB; from STRING
- GGH3 (Probable gamma-glutamyl hydrolase 3): listed by PlantPhoneDB; from STRING
- GUS1: listed by PlantPhoneDB; from STRING
- GUS2: listed by PlantPhoneDB; from STRING
- GUS3: listed by PlantPhoneDB; from STRING
- QSOX1 (Sulfhydryl oxidase 1): listed by PlantPhoneDB; from STRING
- QSOX2 (Sulfhydryl oxidase 2): listed by PlantPhoneDB; from STRING
- SERPIN1: listed by PlantPhoneDB; from STRING

Receptor: AT4G16640